DTTP biosynthesis in Streptococcus phocae

Class: Pyrimidine metabolism. Proteins placed by automatic annotation (unreviewed entries).

Member: thymidylate synthase (EC 2.1.1.45). Genes: thyA (AKK44_02025, A0A0N8FXE8)
  dUMP + (6R)-5,10-methylene-5,6,7,8-tetrahydrofolate = 7,8-dihydrofolate + dTMP [RHEA:12104]
